Organism: Deinococcus phoenicis. Proteins placed by automatic annotation (unreviewed entries).

Member: apolipoprotein N-acyltransferase (EC 2.3.1.269). Genes: lnt (DEIPH_ctg139orf0037, A0A016QK15), lnt (DEIPH_ctg033orf0108, A0A016QNG2)
  N-terminal S-1,2-diacyl-sn-glyceryl-L-cysteinyl-[lipoprotein] + a glycerophospholipid = N-acyl-S-1,2-diacyl-sn-glyceryl-L-cysteinyl-[lipoprotein] + a 2-acyl-sn-glycero-3-phospholipid + H(+) [RHEA:48228]

Pathway: lipoprotein biosynthesis (N-acyl transfer) (protein modification) in Deinococcus phoenicis.
